Organism: Trifolium pratense
Source: MapMan bin assignment (PLAZA 5.0)

Genes assigned to this bin (1):
- TPR.G35533

MapMan bin: RNA processing > pre-mRNA splicing > spliceosome-associated non-snRNP MOS4-associated complex (MAC) > associated components > component MAC7
Identifier: 16.2.5.2.3
Parent bin: RNA processing > pre-mRNA splicing > spliceosome-associated non-snRNP MOS4-associated complex (MAC) > associated components
